# Circadian entrainment - Capra hircus (goat)
KEGG pathway chx04713
Organism: Capra hircus (goat) (Eukaryotes > Animals > Mammals > Artiodactyla)
Genes are placed on KEGG's reference pathway by orthology. The organism may not use every step.
Class: Organismal Systems > Environmental adaptation

Circadian entrainment is a fundamental property by which the period of the internal biological clock is entrained by recurring exogenous signals, such that the organism's endocrine and behavioral rhythms are synchronized to environmental cues. In mammals, a master clock is located in the suprachiasmatic nuclei (SCN) of the hypothalamus and may synchronize circadian oscillators in peripheral tissues. Light signal is the dominant synchronizer for master SCN clock. Downstream from the retina, glutamate and PACAP are released and trigger the activation of signal transduction cascades, including CamKII and nNOS activity, cAMP- and cGMP-dependent protein kinases, and mitogen-activated protein kinase (MAPK). Of non-photic entrainment, important phase shifting capabilities have been found for melatonin, which inhibits light-induced phase shifts through inhibition of adenylate cyclase (AC). Multiple entrainment pathways converge into CREB regulation. In turn, phosphorylated CREB activates clock gene expression.

## Interactions and regulation (reference wiring, genes placed by orthology)
- Key: -> activation, -| inhibition, => induced expression, =| repressed expression, --- binding, -+- dissociation, ..> indirect effect, -/- lost interaction, ... state change.
- ITPR1/ITPR3 is linked to NOS1 and CALM3 group (CALM3, CALML4, CALM2, CALM1, CALML6, 102175311 [CALM], 106502751 [CALM]) via Calcium cation
- CALM3 group -> CAMK2D group (CAMK2D, CAMK2B, CAMK2A, CAMK2G)
- CAMK2D group -> NOS1 (phosphorylation)
- CAMK2D group -> MAPK1/MAPK3 (indirect effect)
- NOS1 is linked to MAPK1/MAPK3 and RASD1 via Nitric oxide
- NOS1 --- C3H1orf226
- C3H1orf226 --- RASD1
- RASD1 -> GNAI2 group (GNAI2, GNAI1, GNAI3, GNAO1, GNB1, GNB3, GNB4, GNB5, GNG2, GNG3, GNG4, GNG5, GNG7, GNG10, GNG11, GNG12, GNG14, GNG13, GNGT1, GNGT2, 102189040 [GNG10])
- GNAI2 group -> MAPK1/MAPK3 (indirect effect)
- MAPK1/MAPK3 -> RPS6KA5 (phosphorylation)
- RPS6KA5 -> CREB1 (phosphorylation)
- CREB1 => PER1/PER2/PER3; FOS
- RYR1/RYR2/RYR3 is linked to NOS1 and CALM3 group via Calcium cation
- L-Glutamate is linked to GRIA1 group (GRIA1, GRIA2, GRIA3, GRIA4) and GRIN1 group (GRIN1, GRIN2A, GRIN2B, GRIN2C, GRIN2D) (relation type not given)
- GRIN1 group is linked to NOS1 and CALM3 group via Calcium cation
- GRIN1 group -> CACNA1G/CACNA1I (indirect effect)
- CACNA1G/CACNA1I is linked to NOS1 and CALM3 group via Calcium cation
- GRIA1 group -> GRIN1 group (indirect effect)
- GRIN1 group -> CACNA1C/CACNA1D (indirect effect)
- CACNA1C/CACNA1D is linked to CALM3 group and NOS1 via Calcium cation
- NOS1 is linked to GUCY1A1 group (GUCY1A1, GUCY1A2, GUCY1B1, 102182418 [GUCY1B]) via Nitric oxide
- GUCY1A1 group is linked to PRKG1/PRKG2 via 3',5'-Cyclic GMP
- PRKG1/PRKG2 -> CREB1 (indirect effect)
- ADCYAP1 -> ADCYAP1R1
- ADCYAP1R1 -> GNB1 group (GNB1, GNB3, GNB4, GNB5, GNG2, GNG3, GNG4, GNG5, GNG7, GNG10, GNG11, GNG12, GNG14, GNG13, GNGT1, GNGT2, 102188874 [GNAS], 108633189 [GNAS], 102189040 [GNG10])
- GNB1 group -> ADCY1 group (ADCY1, ADCY2, ADCY3, ADCY4, ADCY5, ADCY6, ADCY7, ADCY8, ADCY9, ADCY10, 102188365 [ADCY10])
- ADCY1 group is linked to PRKACB/PRKACA via 3',5'-Cyclic AMP
- PRKACB/PRKACA -> CREB1 (phosphorylation)
- PRKACB/PRKACA -> RPS6KA5 (indirect effect)
- ADCYAP1R1 -> 102188874 [GNAS]/108633189 [GNAS]
- 102188874 [GNAS]/108633189 [GNAS] -> ADCY1 group
- 102188874 [GNAS]/108633189 [GNAS] -+- GNB3 group (GNB1, GNB3, GNB4, GNB5, GNG2, GNG3, GNG4, GNG5, GNG7, GNG10, GNG11, GNG12, GNG14, GNG13, GNGT1, GNGT2, 102189040 [GNG10])
- GNB3 group -> MAPK1/MAPK3 (indirect effect)
- RASD1 -| GNB3 group; PRKACB/PRKACA (indirect effect)
- Melatonin is linked to MTNR1B and MTNR1A (relation type not given)
- MTNR1B -> GNAI1 group (GNAI2, GNAI1, GNAI3, GNB1, GNB3, GNB4, GNB5, GNG2, GNG3, GNG4, GNG5, GNG7, GNG10, GNG11, GNG12, GNG14, GNG13, GNGT1, GNGT2, 102189040 [GNG10]); GNB4 group (GNB1, GNB3, GNB4, GNB5, GNG2, GNG3, GNG4, GNG5, GNG7, GNG10, GNG11, GNG12, GNG14, GNG13, GNGT1, GNGT2, 102189950 [GNAQ], 102189040 [GNG10])
- GNAI1 group -| ADCY1 group
- GNB4 group -> PLCB2 group (PLCB2, PLCB4, PLCB1, PLCB3)
- PLCB2 group is linked to PRKCA/PRKCB/PRKCG via Diacylglycerol
- MTNR1A -> GNAI1 group
- GNAI1 group -> KCNJ3 group (KCNJ3, KCNJ6, KCNJ9, KCNJ5)

## Genes
- CALM3 (102169697): calmodulin [K02183]
- CALML4 (102171428): calmodulin-like protein 4 isoform X1 [K02183]
- CALM2 (102172164): calmodulin isoform X1 [K02183]
- 102175311: calmodulin [K02183]
- CALM1 (102185007): calmodulin [K02183]
- CALML6 (102187248): LOW QUALITY PROTEIN: calmodulin-like protein 6 [K02183]
- 106502751: calmodulin-like protein 3 [K02183]
- PER2 (102178971): period circadian protein homolog 2 [K02633]
- PRKCA (102180890): protein kinase C alpha type [K02677; EC 2.7.11.13]
- MTNR1A (102189094): melatonin receptor type 1A [K04285]
- MTNR1B (102176302): melatonin receptor type 1B [K04286]
- PRKACB (102168790): cAMP-dependent protein kinase catalytic subunit beta isoform X1 [K04345; EC 2.7.11.11]
- PRKACA (102173379): cAMP-dependent protein kinase catalytic subunit alpha [K04345; EC 2.7.11.11]
- GNG12 (102175543): guanine nucleotide-binding protein G(I)/G(S)/G(O) subunit gamma-12 [K04347]
- GNG14 (102182581): guanine nucleotide-binding protein G(I)/G(S)/G(O) subunit gamma-12 [K04347]
- MAPK1 (102186040): mitogen-activated protein kinase 1 [K04371; EC 2.7.11.24]
- MAPK3 (102188824): mitogen-activated protein kinase 3 [K04371; EC 2.7.11.24]
- FOS (102171520): proto-oncogene c-Fos [K04379]
- RPS6KA5 (102191054): ribosomal protein S6 kinase alpha-5 isoform X1 [K04445; EC 2.7.11.1]
- CAMK2D (102175934): calcium/calmodulin-dependent protein kinase type II subunit delta isoform X1 [K04515; EC 2.7.11.17]
- CAMK2B (102176762): calcium/calmodulin-dependent protein kinase type II subunit beta isoform X1 [K04515; EC 2.7.11.17]
- CAMK2A (102185084): calcium/calmodulin-dependent protein kinase type II subunit alpha isoform X1 [K04515; EC 2.7.11.17]
- CAMK2G (102185715): calcium/calmodulin-dependent protein kinase type II subunit gamma isoform X1 [K04515; EC 2.7.11.17]
- GNAO1 (102186145): guanine nucleotide-binding protein G(o) subunit alpha isoform X1 [K04534]
- GNB1 (102187070): guanine nucleotide-binding protein G(I)/G(S)/G(T) subunit beta-1 [K04536]
- GNB4 (102191178): guanine nucleotide-binding protein subunit beta-4 [K04538]
- GNB5 (102174574): guanine nucleotide-binding protein subunit beta-5 [K04539]
- GNG3 (102184123): guanine nucleotide-binding protein G(I)/G(S)/G(O) subunit gamma-3 [K04540]
- GNG4 (102170665): guanine nucleotide-binding protein G(I)/G(S)/G(O) subunit gamma-4 [K04541]
- GNG5 (102190485): guanine nucleotide-binding protein G(I)/G(S)/G(O) subunit gamma-5 [K04542]
- GNG7 (102183232): guanine nucleotide-binding protein G(I)/G(S)/G(O) subunit gamma-7 [K04543]
- 102189040: guanine nucleotide-binding protein G(I)/G(S)/G(O) subunit gamma-10 [K04545]
- GNG10 (106502450): guanine nucleotide-binding protein G(I)/G(S)/G(O) subunit gamma-10 [K04545]
- GNG11 (102186081): guanine nucleotide-binding protein G(I)/G(S)/G(O) subunit gamma-11 [K04546]
- GNG13 (102190190): guanine nucleotide-binding protein G(I)/G(S)/G(O) subunit gamma-13 isoform X2 [K04547]
- GNGT1 (102185427): guanine nucleotide-binding protein G(T) subunit gamma-T1 [K04548]
- GNGT2 (102190164): guanine nucleotide-binding protein G(I)/G(S)/G(O) subunit gamma-T2 [K04549]
- ADCYAP1R1 (102183935): pituitary adenylate cyclase-activating polypeptide type I receptor [K04587]
- GNAI2 (100860765): guanine nucleotide-binding protein G(i) subunit alpha-2 [K04630]
- GNAI1 (102185804): guanine nucleotide-binding protein G(i) subunit alpha-1 [K04630]
- GNAI3 (108635583): guanine nucleotide-binding protein G(k) subunit alpha [K04630]
- 102188874: guanine nucleotide-binding protein G(s) subunit alpha [K04632]
- 108633189: guanine nucleotide-binding protein G(s) subunit alpha [K04632]
- 102189950: guanine nucleotide-binding protein G(q) subunit alpha [K04634]
- CACNA1C (100861292): voltage-dependent L-type calcium channel subunit alpha-1C isoform X1 [K04850]
- CACNA1D (102174706): voltage-dependent L-type calcium channel subunit alpha-1D [K04851]
- CACNA1G (102187163): voltage-dependent T-type calcium channel subunit alpha-1G isoform X1 [K04854]
- CACNA1I (102185724): LOW QUALITY PROTEIN: voltage-dependent T-type calcium channel subunit alpha-1I [K04856]
- ITPR1 (102188092): inositol 1,4,5-trisphosphate receptor type 1 isoform X1 [K04958]
- ITPR3 (102184768): inositol 1,4,5-trisphosphate receptor type 3 [K04960]
- RYR1 (102179229): ryanodine receptor 1 isoform X1 [K04961]
- RYR2 (102180565): ryanodine receptor 2 [K04962]
- RYR3 (102191052): ryanodine receptor 3 [K04963]
- KCNJ3 (102176650): G protein-activated inward rectifier potassium channel 1 isoform X1 [K04997]
- KCNJ5 (102169739): G protein-activated inward rectifier potassium channel 4 [K04999]
- KCNJ6 (102176463): G protein-activated inward rectifier potassium channel 2 [K05000]
- KCNJ9 (102170924): potassium inwardly-rectifying channel subfamily J member 9 [K05002]
- GRIA1 (102171059): glutamate receptor 1 isoform X3 [K05197]
- GRIA2 (102168378): glutamate receptor 2 isoform X1 [K05198]
- GRIA3 (102169266): glutamate receptor 3 [K05199]
- GRIA4 (102185850): glutamate receptor 4 [K05200]
- GRIN1 (102181789): glutamate receptor ionotropic, NMDA 1 isoform X1 [K05208]
- GRIN2A (102189537): glutamate receptor ionotropic, NMDA 2A [K05209]
- GRIN2B (108636054): glutamate receptor ionotropic, NMDA 2B [K05210]
- GRIN2C (102177097): glutamate receptor ionotropic, NMDA 2C isoform X1 [K05211]
- GRIN2D (102177187): glutamate receptor ionotropic, NMDA 2D [K05212]
- ADCYAP1 (102172953): pituitary adenylate cyclase-activating polypeptide [K05262]
- PLCB2 (102169966): 1-phosphatidylinositol 4,5-bisphosphate phosphodiesterase beta-2 isoform X1 [K05858; EC 3.1.4.11]
- PLCB4 (102180505): 1-phosphatidylinositol 4,5-bisphosphate phosphodiesterase beta-4 isoform X1 [K05858; EC 3.1.4.11]
- PLCB1 (102188148): 1-phosphatidylinositol 4,5-bisphosphate phosphodiesterase beta-1 isoform X1 [K05858; EC 3.1.4.11]
- PLCB3 (102189653): 1-phosphatidylinositol 4,5-bisphosphate phosphodiesterase beta-3 [K05858; EC 3.1.4.11]
- CREB1 (102186065): cyclic AMP-responsive element-binding protein 1 isoform X1 [K05870]
- PRKG1 (102182753): cGMP-dependent protein kinase 1 isoform X2 [K07376; EC 2.7.11.12]
- GNB3 (102169841): guanine nucleotide-binding protein G(I)/G(S)/G(T) subunit beta-3 [K07825]
- GNG2 (102189312): guanine nucleotide-binding protein G(I)/G(S)/G(O) subunit gamma-2 isoform X2 [K07826]
- RASD1 (102171188): RAS, dexamethasone-induced Ras-related protein 1 [K07843]
- ADCY1 (102180724): adenylate cyclase type 1 isoform X1 [K08041; EC 4.6.1.1]
- ADCY2 (102171922): adenylate cyclase type 2 [K08042; EC 4.6.1.1]
- ADCY3 (102169019): adenylate cyclase type 3 [K08043; EC 4.6.1.1]
- ADCY4 (102185469): adenylate cyclase type 4 isoform X1 [K08044; EC 4.6.1.1]
- ADCY5 (102189798): adenylate cyclase type 5 [K08045; EC 4.6.1.1]
- ADCY6 (102169557): adenylate cyclase type 6 [K08046; EC 4.6.1.1]
- ADCY7 (102185858): adenylate cyclase type 7 isoform X1 [K08047; EC 4.6.1.1]
- ADCY8 (102184919): adenylate cyclase type 8 isoform X1 [K08048; EC 4.6.1.1]
- ADCY9 (102188104): adenylate cyclase type 9 [K08049; EC 4.6.1.1]
- ADCY10 (102173054): adenylate cyclase type 10 [K11265; EC 4.6.1.1]
- 102188365: adenylate cyclase type 10 [K11265; EC 4.6.1.1]
- GUCY1A1 (102169692): guanylate cyclase soluble subunit alpha-3 [K12318; EC 4.6.1.2]
- GUCY1A2 (102184168): guanylate cyclase soluble subunit alpha-2 [K12318; EC 4.6.1.2]
- GUCY1B1 (102169406): guanylate cyclase soluble subunit beta-1 [K12319; EC 4.6.1.2]
- 102182418: LOW QUALITY PROTEIN: guanylate cyclase soluble subunit beta-2 [K12319; EC 4.6.1.2]
- NOS1 (102185490): nitric oxide synthase, brain [K13240; EC 1.14.13.39]
- C3H1orf226 (102181452): uncharacterized protein C1orf226 homolog isoform X1 [K16513]
- PRKG2 (102172135): cGMP-dependent protein kinase 2 [K19477; EC 2.7.11.12]
- PRKCB (102172114): protein kinase C beta type isoform X2 [K19662; EC 2.7.11.13]
- PRKCG (102175984): protein kinase C gamma type [K19663; EC 2.7.11.13]
- PER1 (102173685): period circadian protein homolog 1 isoform X1 [K21944]
- PER3 (102178645): period circadian protein homolog 3 [K21945]
